AGORA2 Bacteroides xylanisolvens ERR2230097: Biotin metabolism
Organism: Bacteroides xylanisolvens ERR2230097
4 reactions and 9 genes.

reaction | equation | compartment | EC | gene rule | PMID
8-amino-7-oxononanoate synthase | L-alanine + H+ + Pimeloyl-CoA <=> 8-Amino-7-oxononanoate + CO2 + CoA | cytosol | 2.3.1.47 | ERR2230097.contigs.RAST.CDS.275 or ERR2230097.contigs.RAST.CDS.3090 | -
adenosylmethionine-8-amino-7-oxononanoate transaminase | 8-Amino-7-oxononanoate + S-Adenosyl-L-methionine <=> S-Adenosyl-4-methylthio-2-oxobutanoate + 7,8-Diaminononanoate | cytosol | 2.6.1.62 | ERR2230097.contigs.RAST.CDS.3091 | -
dethiobiotin synthase | ATP + CO2 + 7,8-Diaminononanoate => ADP + Dethiobiotin + 3 H+ + phosphate | cytosol | 6.3.3.3 | ERR2230097.contigs.RAST.CDS.3087 or ERR2230097.contigs.RAST.CDS.3088 | -
biotin-carboxyl-carrier-protein:carbon-dioxide ligase (ADP-forming) | Holocarboxylase (biotin covalent bound to Lys residue of apoC) + ATP + Bicarbonate => ADP + Carboxybiotin-carboxyl-carrier protein + H+ + phosphate | cytosol | - | (ERR2230097.contigs.RAST.CDS.1708 or ERR2230097.contigs.RAST.CDS.3080) and unknown gene and (ERR2230097.contigs.RAST.CDS.3081 or ERR2230097.contigs.RAST.CDS.1707) and unknown gene | -